Organism: Chryseobacterium wanjuense. Proteins placed by automatic annotation (unreviewed entries).

Sub-pathway: menaquinol from 1,4-dihydroxy-2-naphthoate
Step 1 of 2: 1,4-dihydroxy-2-naphthoate polyprenyltransferase (EC 2.5.1.74). Genes: menA (SAMN05421841_1219, A0A1I0PH87)
  an all-trans-polyprenyl diphosphate + 1,4-dihydroxy-2-naphthoate + H(+) = a 2-demethylmenaquinol + CO2 + diphosphate [RHEA:26478]
Step 2 of 2: demethylmenaquinone methyltransferase (EC 2.1.1.163). Genes: menG (SAMN05421841_2148, A0A1I0QT24)
  a 2-demethylmenaquinol + S-adenosyl-L-methionine = a menaquinol + S-adenosyl-L-homocysteine + H(+) [RHEA:42640]

Not placed at a step:
Member: 2-succinyl-5-enolpyruvyl-6-hydroxy-3-cyclohexene-1-carboxylic-acid synthase (EC 2.2.1.9). Genes: menD (SAMN05421841_3171, A0A1I0RSP2)
  isochorismate + 2-oxoglutarate + H(+) = 5-enolpyruvoyl-6-hydroxy-2-succinyl-cyclohex-3-ene-1-carboxylate + CO2 [RHEA:25593]
Member: 1,4-dihydroxy-2-naphthoyl-CoA synthase (EC 4.1.3.36). Genes: menB (SAMN05421841_1218, A0A1I0PGZ8)
  2-succinylbenzoyl-CoA + H(+) = 1,4-dihydroxy-2-naphthoyl-CoA + H2O [RHEA:26562]

Pathway: menaquinone biosynthesis (quinol/quinone metabolism) in Chryseobacterium wanjuense.
